Phytohormone action > brassinosteroid > perception and signal transduction
Panicum hallii, MapMan bin assignment (PLAZA 5.0)

Identifier: 11.3.2
Parent bin: Phytohormone action > brassinosteroid
Child terms with annotated genes: Phytohormone action > brassinosteroid > perception and signal transduction > receptor complex (12); Phytohormone action > brassinosteroid > perception and signal transduction > protein phosphatase (BSU/BSL) (3); Phytohormone action > brassinosteroid > perception and signal transduction > protein kinase (BIN2) (3); Phytohormone action > brassinosteroid > perception and signal transduction > transcription factor (BES/BZR) (5); Phytohormone action > brassinosteroid > perception and signal transduction > scaffold protein (TTL) (3)

Phytohormone action > brassinosteroid > perception and signal transduction > receptor complex (12):
Pahal.5G180300 Pahal.9G616500 Pahal.2G290500 Pahal.7G175400 Pahal.7G343400 Pahal.6G146900 Pahal.6G051200 Pahal.9G027000 Pahal.9G399200 Pahal.1G279100 Pahal.9G353700 Pahal.9G377000

Phytohormone action > brassinosteroid > perception and signal transduction > protein phosphatase (BSU/BSL) (3):
Pahal.3G115700, Pahal.3G500700, Pahal.9G152300

Phytohormone action > brassinosteroid > perception and signal transduction > protein kinase (BIN2) (3):
- Pahal.1G101300
- Pahal.4G117400
- Pahal.5G515300

Phytohormone action > brassinosteroid > perception and signal transduction > transcription factor (BES/BZR) (5):
- Pahal.1G099800
- Pahal.5G513900
- Pahal.2G425900
- Pahal.4G114900
- Pahal.5G495100

Phytohormone action > brassinosteroid > perception and signal transduction > scaffold protein (TTL) (3):
- Pahal.3G159100
- Pahal.5G245100
- Pahal.5G521200
